# Nitrogen metabolism - Aminipila luticellarii
KEGG pathway amij00910
Organism: Aminipila luticellarii (Prokaryotes > Bacteria > Clostridia > Aminipila)
The steps and any description are KEGG's general ones. This genome's genes are matched to them by orthology.
Class: Metabolism > Energy metabolism

The biological process of the nitrogen cycle is a complex interplay among different microorganisms catalyzing different reactions, where nitrogen is found in various oxidation states ranging from +5 in nitrate to -3 in ammonia. The core nitrogen cycle involves four reduction pathways and two oxidation pathways. Nitrogen fixation is the process of reducing atmospheric molecular nitrogen to ammonia, a biologically useful reduced form incorporated into amino acids and other vital compounds. The ability of fixing atmospheric nitrogen by the nitrogenase enzyme complex is present in restricted prokaryotes (diazotrophs). The other reduction pathways are assimilatory nitrate reduction and dissimilatory nitrate reduction both for conversion to ammonia, and denitrification. Denitrification is a respiration in which nitrate or nitrite is reduced as a terminal electron acceptor under low oxygen or anoxic conditions, producing gaseous nitrogen compounds (N2, NO and N2O) to the atmosphere. The two oxidation pathways are nitrification and anaerobic ammonium oxidation (anammox). Nitrification is the oxidation of ammonia (NH3) with oxygen into nitrite followed by the oxidation of nitrite into nitrate. The first step is performed by ammonia-oxidizing microorganisms (e.g., Nitrosomonas and Nitrosococcus) and the second step by nitrite-oxidizing microorganisms (e.g., Nitrobacter). Anammox is a biochemical process of oxidizing ammonium (NH4+) into dinitrogen gas (N2) using nitrite as an electron acceptor. It occurs in the anammoxosome, a membrane bound compartment inside the cytoplasm, of anammox bacteria (e.g., Planctomycetes).

Reactions:
  Nitrogen => Ammonia. 16 ATP + Nitrogen + 8 Reduced ferredoxin + 8 H+ + 16 H2O <=> 16 Orthophosphate + 16 ADP + 8 Oxidized ferredoxin + 2 Ammonia + Hydrogen (R05185, EC 1.18.6.1). Catalysed by nitrogenase iron protein NifH: EQM06_04135.
  Carbamoyl phosphate => Carbamate. ATP + Carbamate <=> ADP + Carbamoyl phosphate (R01395, EC 2.7.2.2). Catalysed by carbamate kinase: arcC (EQM06_05060).
  Ammonia => L-Glutamine. ATP + L-Glutamate + Ammonia <=> ADP + Orthophosphate + L-Glutamine (R00253, EC 6.3.1.2). Catalysed by glutamine synthetase: EQM06_07415, EQM06_12420.
  L-Glutamate <=> Ammonia. L-Glutamate + NADP+ + H2O <=> 2-Oxoglutarate + Ammonia + NADPH + H+ (R00248, EC 1.4.1.13, 1.4.1.4). Catalysed by glutamate dehydrogenase (NADP+): EQM06_04665; glutamate synthase (NADPH) large chain: EQM06_07410; glutamate synthase (NADPH) small chain: gltA (EQM06_01985), EQM06_07405.
  L-Glutamine => L-Glutamate. 2 L-Glutamate + NADP+ <=> L-Glutamine + 2-Oxoglutarate + NADPH + H+ (R00114, EC 1.4.1.13). Catalysed by glutamate synthase (NADPH) large chain: EQM06_07410; glutamate synthase (NADPH) small chain: gltA, EQM06_07405.
  CO2 => HCO3-. HCO3- + H+ <=> CO2 + H2O (R10092, EC 4.2.1.1). Catalysed by carbonic anhydrase: EQM06_02920.
  Hydroxylamine => Ammonia. Ammonia + NAD+ + H2O <=> Hydroxylamine + NADH + H+ (R00143, EC 1.7.99.1). Catalysed by hydroxylamine reductase: EQM06_02860.
  2-Nitropropane => Nitrite. Ethylnitronate + Oxygen + Reduced FMN <=> Acetaldehyde + Nitrite + FMN + H2O (R00025, EC 1.13.12.16). Catalysed by nitronate monooxygenase: EQM06_11510.
